Novobiocin biosynthesis - Candidatus Electrothrix sp. GW3-4
KEGG pathway elgw00401
Organism: Candidatus Electrothrix sp. GW3-4 (Prokaryotes > Bacteria > Thermodesulfobacteriota > Electrothrix)
Genes are placed on KEGG's reference pathway by orthology. The organism may not use every step.
Only part of this genome's gene assignments is listed here.
Class: Metabolism > Biosynthesis of other secondary metabolites

## Reactions
- L-Tyrosine <=> 3-(4-Hydroxyphenyl)pyruvate. L-Tyrosine + 2-Oxoglutarate <=> 3-(4-Hydroxyphenyl)pyruvate + L-Glutamate (R00734, EC 2.6.1.9). Catalysed by histidinol-phosphate aminotransferase: hisC (WGN25_16350).
